Photosynthesis > photophosphorylation > photosystem I > LHC-I complex > component LHCa2
Setaria italica, MapMan bin assignment (PLAZA 5.0)

Identifier: 1.1.4.1.2
Parent bin: Photosynthesis > photophosphorylation > photosystem I > LHC-I complex

Genes assigned to this bin (1):
- Seita.2G366600
